Folate Metabolism in Roseivivax isoporae LMG 25204
Subsystem of EMBL GEMs Roseivivax isoporae LMG 25204, a genome-scale metabolic model of Roseivivax isoporae LMG 25204. It holds 13 reactions and 12 genes.
The model file names no subsystems; reactions are grouped by the subsystem or pathway that their identifiers have in BiGG, VMH, KEGG or MetaCyc, so a group may be only a fragment of its pathway.

1. Glycolaldehyde dehydrogenase, EC 1.2.1.21
   Glycolaldehyde + H2O + NAD+ → Glycolate + 2 H+ + NADH  (cytosol)
   Genes: WP_043770131.1 or WP_043772740.1 or WP_051491655.1

2. 2-amino-4-hydroxy-6-hydroxymethyldihydropteridine diphosphokinase
   ATP + 2 Amino 4 hydroxy 6 hydroxymethyl 7 8 dihydropteridine → AMP + H+ + 2 Amino 4 hydroxy 6 hydroxymethyl 7 8 dihydropteridine diphosphate  (cytosol)
   Genes: WP_084615502.1

3. Dihydropteroate synthase, EC 2.5.1.15
   4-Aminobenzoate + 2 Amino 4 hydroxy 6 hydroxymethyl 7 8 dihydropteridine diphosphate → Dihydropteroate + Diphosphate  (cytosol)
   Genes: WP_043768093.1 or WP_084615502.1

4. Methylenetetrahydrofolate dehydrogenase (NADP), EC 1.5.1.5
   5,10-Methylenetetrahydrofolate + NADP+ ⇌ 5,10-Methenyltetrahydrofolate + NADPH  (cytosol)
   Genes: WP_043774226.1

5. Methenyltetrahydrofolate cyclohydrolase, EC 3.5.4.9
   H2O + 5,10-Methenyltetrahydrofolate ⇌ 10-Formyltetrahydrofolate + H+  (cytosol)
   Genes: WP_043774226.1 or WP_043774227.1

6. Formyltetrahydrofolate deformylase, EC 3.5.1.10
   10-Formyltetrahydrofolate + H2O → Formate + H+ + 5,6,7,8-Tetrahydrofolate  (cytosol)
   Genes: WP_043770500.1

7. Formate-tetrahydrofolate ligase, EC 6.3.4.3
   ATP + Formate + 5,6,7,8-Tetrahydrofolate → 10-Formyltetrahydrofolate + ADP + Phosphate  (cytosol)
   Genes: WP_043774227.1

8. Tetrahydrofolate aminomethyltransferase, EC 2.1.2.10
   H2O + 5,10-Methenyltetrahydrofolate → 5-Formyltetrahydrofolate + H+  (cytosol)
   Genes: WP_043775741.1

9. Aminomethyltransferase, EC 2.1.2.10
   5-Formyltetrahydrofolate + H+ → H2O + 5,10-Methenyltetrahydrofolate  (cytosol)
   Genes: WP_043769323.1

10. 5-Formyltetrahydrofolate, EC 2.1.2.5
   5-Formyltetrahydrofolate + L-Glutamate + H+ → 5,6,7,8-Tetrahydrofolate + N-Formyl-L-glutamate  (cytosol)

11. Methylenetetrahydrofolate dehydrogenase  NAD, EC 1.5.1.15
   5,10-Methylenetetrahydrofolate + NAD+ → 5,10-Methenyltetrahydrofolate + NADH  (cytosol)
   Genes: WP_043766314.1

12. 5,10-methylenetetrahydrofolate reductase (NADH), EC 1.5.1.20
   2 H+ + 5,10-Methylenetetrahydrofolate + NADH → 5-Methyltetrahydrofolate + NAD+  (cytosol)
   Genes: WP_043771967.1

13. 5,10-methylenetetrahydrofolate reductase (NADH), EC 1.5.1.20
   H+ + 5,10-Methylenetetrahydrofolate + NADH → 5-Methyltetrahydrofolate + NAD+  (cytosol)
   Genes: WP_043771967.1

Genes: WP_043768093.1, WP_084615502.1, WP_043769323.1, WP_043770500.1, WP_043774227.1, WP_043770131.1, WP_043772740.1, WP_051491655.1, WP_043774226.1, WP_043766314.1, WP_043771967.1, WP_043775741.1